A KEGG organism pathway
Organism: Archangium gephyra (Prokaryotes > Bacteria > Myxococcota > Archangium)
Genes are placed on KEGG's reference pathway by orthology. The organism may not use every step.

Reaction sequence 1 (genes listed for only part of it)
(1) L-Tyrosine <=> 3-(4-Hydroxyphenyl)pyruvate. L-Tyrosine + 2-Oxoglutarate <=> 3-(4-Hydroxyphenyl)pyruvate + L-Glutamate (R00734, EC 2.6.1.1, 2.6.1.9). Catalysed by aspartate aminotransferase: AA314_01471, AA314_01487, AA314_05564, AA314_05889; histidinol-phosphate aminotransferase: AA314_05977, AA314_06223.
(2) 3-(4-Hydroxyphenyl)pyruvate => Homogentisate. 3-(4-Hydroxyphenyl)pyruvate + Oxygen <=> Homogentisate + CO2 (R02521, EC 1.13.11.27). Catalysed by 4-hydroxyphenylpyruvate dioxygenase: AA314_06242, AA314_07270, AA314_08928.
(3) Homogentisate => 4-Maleylacetoacetate. Homogentisate + Oxygen <=> 4-Maleylacetoacetate (R02519, EC 1.13.11.5). Catalysed by homogentisate 1,2-dioxygenase: AA314_06243.
(4) 4-Maleylacetoacetate => 4-Fumarylacetoacetate. Reaction R03181. No gene is listed for this step.
(5) 4-Fumarylacetoacetate => Acetoacetate + Fumarate. Acetoacetate + Fumarate <=> 4-Fumarylacetoacetate + H2O (R01364, EC 3.7.1.2). Catalysed by fumarylacetoacetate (FAA) hydrolase: AA314_06244, AA314_08930.

Reaction sequence 2 (genes listed for only part of it)
(1) L-Tyrosine => 3,4-Dihydroxy-L-phenylalanine. L-Tyrosine + Oxygen <=> 3,4-Dihydroxy-L-phenylalanine + H2O (R00731, EC 1.14.18.1). Catalysed by tyrosinase: AA314_02204, AA314_10041.
(2) 3,4-Dihydroxy-L-phenylalanine => Dopamine. 3,4-Dihydroxy-L-phenylalanine <=> Dopamine + CO2 (R02080, EC 4.1.1.28). Catalysed by aromatic-L-amino-acid/L-tryptophan decarboxylase: AA314_07520, AA314_09087.
(3) Dopamine => L-Noradrenaline. Reaction R02535. No gene is listed for this step.
(4) L-Noradrenaline => L-Adrenaline. Reaction R02533. No gene is listed for this step.

Further reactions
5,6-Dihydroxyindole => Indole-5,6-quinone. 2 5,6-Dihydroxyindole + Oxygen <=> 2 Indole-5,6-quinone + 2 H2O (R04884, EC 1.14.18.1). Catalysed by tyrosinase: AA314_02204, AA314_10041.
L-Tyrosine => Tyramine. L-Tyrosine <=> Tyramine + CO2 (R00736, EC 4.1.1.28). Catalysed by aromatic-L-amino-acid/L-tryptophan decarboxylase: AA314_07520, AA314_09087.
Tyramine => 4-Hydroxyphenylacetaldehyde. Tyramine + H2O + Oxygen <=> 4-Hydroxyphenylacetaldehyde + Ammonia + Hydrogen peroxide (R02382, EC 1.4.3.4). Catalysed by monoamine oxidase: AA314_03041.
L-Tyrosine => Dopaquinone. 3,4-Dihydroxy-L-phenylalanine + L-Tyrosine + Oxygen <=> Dopaquinone + 3,4-Dihydroxy-L-phenylalanine + H2O (R02078, EC 1.14.18.1). Catalysed by tyrosinase: AA314_02204, AA314_10041.
Succinate semialdehyde => Succinate. Succinate semialdehyde + NAD+ + H2O <=> Succinate + NADH + H+ (R00713, EC 1.2.1.16). Catalysed by succinate-semialdehyde dehydrogenase / glutarate-semialdehyde dehydrogenase: AA314_01550.
Succinate semialdehyde => Succinate. Succinate semialdehyde + NADP+ + H2O <=> Succinate + NADPH + H+ (R00714, EC 1.2.1.16, 1.2.1.79). Catalysed by succinate-semialdehyde dehydrogenase / glutarate-semialdehyde dehydrogenase: AA314_01550.
Dopamine => 3,4-Dihydroxyphenylacetaldehyde. Dopamine + H2O + Oxygen <=> 3,4-Dihydroxyphenylacetaldehyde + Ammonia + Hydrogen peroxide (R04300, EC 1.4.3.4). Catalysed by monoamine oxidase: AA314_03041.
3-Methoxytyramine => 3-Methoxy-4-hydroxyphenylacetaldehyde. 3-Methoxytyramine + H2O + Oxygen <=> 3-Methoxy-4-hydroxyphenylacetaldehyde + Hydrogen peroxide + Ammonia (R04890, EC 1.4.3.4). Catalysed by monoamine oxidase: AA314_03041.
L-Noradrenaline => 3,4-Dihydroxymandelaldehyde. L-Noradrenaline + H2O + Oxygen <=> 3,4-Dihydroxymandelaldehyde + Ammonia + Hydrogen peroxide (R02532, EC 1.4.3.4). Catalysed by monoamine oxidase: AA314_03041.
L-Normetanephrine => 3-Methoxy-4-hydroxyphenylglycolaldehyde. L-Normetanephrine + H2O + Oxygen <=> 3-Methoxy-4-hydroxyphenylglycolaldehyde + Ammonia + Hydrogen peroxide (R04893, EC 1.4.3.4). Catalysed by monoamine oxidase: AA314_03041.
L-Adrenaline => 3,4-Dihydroxymandelaldehyde. L-Adrenaline + H2O + Oxygen <=> 3,4-Dihydroxymandelaldehyde + Methylamine + Hydrogen peroxide (R02919, EC 1.4.3.4). Catalysed by monoamine oxidase: AA314_03041.
L-Metanephrine => 3-Methoxy-4-hydroxyphenylglycolaldehyde. L-Metanephrine + H2O + Oxygen <=> 3-Methoxy-4-hydroxyphenylglycolaldehyde + Hydrogen peroxide + Methylamine (R04894, EC 1.4.3.4). Catalysed by monoamine oxidase: AA314_03041.
3,4-Dihydroxyphenylethyleneglycol <=> 3,4-Dihydroxymandelaldehyde. 3,4-Dihydroxyphenylethyleneglycol + NAD+ <=> 3,4-Dihydroxymandelaldehyde + NADH + H+ (R04880, EC 1.1.1.1). Catalysed by S-(hydroxymethyl)glutathione dehydrogenase / alcohol dehydrogenase: AA314_01905.

This pathway is Tyrosine metabolism - Archangium gephyra.
KEGG pathway age00350
Class: Metabolism > Amino acid metabolism
